One subsystem of EMBL GEMs Mycobacterium marinum E11, a genome-scale metabolic model of Mycobacterium marinum E11: 14 reactions and 14 genes.
The model file names no subsystems; reactions are grouped by the subsystem or pathway that their identifiers have in BiGG, VMH, KEGG or MetaCyc, so a group may be only a fragment of its pathway.

1. Acetolactate synthase, EC 2.2.1.6
   H+ + 2 Pyruvate => (S)-2-Acetolactate + CO2  (cytosol)
   Genes: MMARE11_RS06945 or (MMARE11_RS23830 and ilvN) or (MMARE11_RS07990 and ilvN) or (MMARE11_RS12900 and ilvN)

2. Dihydroxy-acid dehydratase (2,3-dihydroxy-3-methylbutanoate), EC 4.2.1.9
   (R)-2,3-Dihydroxy-3-methylbutanoate => 3-Methyl-2-oxobutanoate + H2O  (cytosol)
   Genes: ilvD or MMARE11_RS20345

3. 2-isopropylmalate synthase, EC 2.3.3.13
   3-Methyl-2-oxobutanoate + Acetyl-CoA + H2O => 3-Carboxy-3-hydroxy-4-methylpentanoate + CoA + H+  (cytosol)
   Genes: leuA

4. 2-isopropylmalate hydratase, EC 4.2.1.33
   2-Isopropylmaleate + H2O <=> 3-Carboxy-3-hydroxy-4-methylpentanoate  (cytosol)
   Genes: leuD and leuC

5. Valine transaminase, EC 2.6.1.6
   2-Oxoglutarate + L-Valine <=> 3-Methyl-2-oxobutanoate + L-Glutamate  (cytosol)
   Genes: MMARE11_RS15550

6. Isoleucine transaminase, EC 2.6.1.42
   2-Oxoglutarate + L-Isoleucine <=> (S)-3-Methyl-2-oxopentanoate + L-Glutamate  (cytosol)
   Genes: MMARE11_RS15550

7. Leucine transaminase, EC 2.6.1.67
   2-Oxoglutarate + L-Leucine <=> 4-Methyl-2-oxopentanoate + L-Glutamate  (cytosol)
   Genes: MMARE11_RS15550

8. 3-isopropylmalate dehydrogenase, EC 1.1.1.85
   3-Carboxy-2-hydroxy-4-methylpentanoate + NAD+ => 3-Carboxy-4-methyl-2-oxopentanoate + H+ + NADH  (cytosol)
   Genes: MMARE11_RS08020

9. 2-Oxo-4-methyl-3-carboxypentanoate decarboxylation, EC 1.1.1.85
   3-Carboxy-4-methyl-2-oxopentanoate + H+ => 4-Methyl-2-oxopentanoate + CO2  (cytosol)
   Genes: none (spontaneous)

10. 3-isopropylmalate dehydratase, EC 4.2.1.33
   3-Carboxy-2-hydroxy-4-methylpentanoate <=> 2-Isopropylmaleate + H2O  (cytosol)
   Genes: leuD and leuC

11. L-threonine deaminase, EC 4.3.1.19
   L-Threonine => 2-Oxobutanoate + Ammonium  (cytosol)
   Genes: ilvA

12. 2-aceto-2-hydroxybutanoate synthase, EC 2.2.1.6
   2-Oxobutanoate + H+ + Pyruvate => (S)-2-Aceto-2-hydroxybutanoate + CO2  (cytosol)
   Genes: MMARE11_RS06945

13. Ketol-acid reductoisomerase (2-Acetolactate), EC 1.1.1.86
   (S)-2-Aceto-2-hydroxybutanoate + H+ + NADPH <=> (R)-2,3-Dihydroxy-3-methylpentanoate + NADP+  (cytosol)
   Genes: ilvC

14. Dihydroxy-acid dehydratase (2,3-dihydroxy-3-methylpentanoate), EC 4.2.1.9
   (R)-2,3-Dihydroxy-3-methylpentanoate => (S)-3-Methyl-2-oxopentanoate + H2O  (cytosol)
   Genes: MMARE11_RS20345

Genes: MMARE11_RS06945, MMARE11_RS23830, ilvN, MMARE11_RS07990, MMARE11_RS12900, ilvD, MMARE11_RS20345, MMARE11_RS15550, MMARE11_RS08020, leuD, leuC, leuA, ilvC, ilvA

Subsystem: Valine, leucine, and isoleucine metabolism